# Monobactam biosynthesis - Sutcliffiella horikoshii
KEGG pathway bhk00261
Organism: Sutcliffiella horikoshii (Prokaryotes > Bacteria > Bacilli > Sutcliffiella)
Genes are placed on KEGG's reference pathway by orthology. The organism may not use every step.
Class: Metabolism > Biosynthesis of other secondary metabolites

Reactions:
L-Aspartate => 4-Phospho-L-aspartate. ATP + L-Aspartate <=> ADP + 4-Phospho-L-aspartate (R00480, EC 2.7.2.4). Catalysed by aspartate kinase: B4U37_10230, B4U37_16305.
Sulfate => Adenylyl sulfate. ATP + Sulfate <=> Diphosphate + Adenylyl sulfate (R00529, EC 2.7.7.4). Catalysed by sulfate adenylyltransferase: B4U37_02465.
Pyruvate + L-Aspartate 4-semialdehyde => (2S,4S)-4-Hydroxy-2,3,4,5-tetrahydrodipicolinate. L-Aspartate 4-semialdehyde + Pyruvate <=> (2S,4S)-4-Hydroxy-2,3,4,5-tetrahydrodipicolinate + H2O (R10147, EC 4.3.3.7). Catalysed by 4-hydroxy-tetrahydrodipicolinate synthase: B4U37_10235.
(2S,4S)-4-Hydroxy-2,3,4,5-tetrahydrodipicolinate => 2,3,4,5-Tetrahydrodipicolinate. 2,3,4,5-Tetrahydrodipicolinate + NAD+ + H2O <=> (2S,4S)-4-Hydroxy-2,3,4,5-tetrahydrodipicolinate + NADH + H+ (R04198, EC 1.17.1.8). Catalysed by 4-hydroxy-tetrahydrodipicolinate reductase: B4U37_12680.
(2S,4S)-4-Hydroxy-2,3,4,5-tetrahydrodipicolinate => 2,3,4,5-Tetrahydrodipicolinate. 2,3,4,5-Tetrahydrodipicolinate + NADP+ + H2O <=> (2S,4S)-4-Hydroxy-2,3,4,5-tetrahydrodipicolinate + NADPH + H+ (R04199, EC 1.17.1.8). Catalysed by 4-hydroxy-tetrahydrodipicolinate reductase: B4U37_12680.

Other genes on the map:
B4U37_10225: aspartate-semialdehyde dehydrogenase [K00133; EC 1.2.1.11]
